Tricarboxylic acid cycle in Streptomyces xinghaiensis

Class: Carbohydrate metabolism. Proteins placed by automatic annotation (unreviewed entries).

Sub-pathway: isocitrate from oxaloacetate
Step 1 of 2: citrate synthase (unknown stereospecificity) (EC 2.3.3.16); citrate (Si)-synthase (EC 2.3.3.1). Genes: SFRA_009405 (A0A3R7FHY4)
  oxaloacetate + acetyl-CoA + H2O = citrate + CoA + H(+) [RHEA:16845]
Step 2 of 2: aconitate hydratase (EC 4.2.1.3). Genes: acnA (SFRA_015385, A0A420V350)
  citrate = D-threo-isocitrate [RHEA:10336]

Sub-pathway: succinyl-CoA from 2-oxoglutarate (dehydrogenase route)
Step 1 of 1: dihydrolipoyllysine-residue succinyltransferase (EC 2.3.1.61); oxoglutarate dehydrogenase (succinyl-transferring) (EC 1.2.4.2); 2-oxoglutarate decarboxylase (EC 4.1.1.71); 2-hydroxy-3-oxoadipate synthase (EC 2.2.1.5). Genes: SFRA_008145 (A0A3M8FBN7)
  N(6)-[(R)-dihydrolipoyl]-L-lysyl-[protein] + succinyl-CoA = N(6)-[(R)-S(8)-succinyldihydrolipoyl]-L-lysyl-[protein] + CoA [RHEA:15213]
  N(6)-[(R)-lipoyl]-L-lysyl-[protein] + 2-oxoglutarate + H(+) = N(6)-[(R)-S(8)-succinyldihydrolipoyl]-L-lysyl-[protein] + CO2 [RHEA:12188]
  2-oxoglutarate + H(+) = succinate semialdehyde + CO2 [RHEA:10524]
  glyoxylate + 2-oxoglutarate + H(+) = 2-hydroxy-3-oxoadipate + CO2 [RHEA:14341]

Sub-pathway: succinate from succinyl-CoA (ligase route)
Step 1 of 1: succinate--CoA ligase (ADP-forming) (EC 6.2.1.5); succinate--CoA ligase (GDP-forming) (EC 6.2.1.4). Genes: sucD (SFRA_020070, A0A3M8ETE8), sucC (SFRA_020075, A0A420V0Q8)
  succinate + ATP + CoA = succinyl-CoA + ADP + phosphate [RHEA:17661]
  GTP + succinate + CoA = succinyl-CoA + GDP + phosphate [RHEA:22120]

Sub-pathway: fumarate from succinate (eukaryal route)
Step 1 of 1: succinate dehydrogenase (EC 1.3.5.1). Genes: SFRA_019870 (A0A3M8ETS0)
  a quinone + succinate = fumarate + a quinol [RHEA:40523]

Sub-pathway: (S)-malate from fumarate
Step 1 of 1: fumarate hydratase (EC 4.2.1.2). Genes: fumC (SFRA_019050, A0A3R7FB36)
  (S)-malate = fumarate + H2O [RHEA:12460]

Not placed at a step:
Other members. Genes: SFRA_004595 (A0A3R7FIB1), SFRA_012785 (A0A3R7J4H1)
